Organism: Solanum tuberosum
Source: MapMan bin assignment (PLAZA 5.0)

Component (1):
PGSC0003DMG400026529

Component HOS15 (3):
PGSC0003DMG400038331, PGSC0003DMG400043199, LOC102582475

MapMan bin: Chromatin organisation > post-translational histone modification > histone deacetylation > HD1 histone deacetylase family > class-I histone deacetylase activities > HDA9-PWR deacetylation complex
Identifier: 12.3.2.1.1.1
Parent bin: Chromatin organisation > post-translational histone modification > histone deacetylation > HD1 histone deacetylase family > class-I histone deacetylase activities
Child terms with annotated genes: Chromatin organisation > post-translational histone modification > histone deacetylation > HD1 histone deacetylase family > class-I histone deacetylase activities > HDA9-PWR deacetylation complex > deacetylase component HDA9 (1); Chromatin organisation > post-translational histone modification > histone deacetylation > HD1 histone deacetylase family > class-I histone deacetylase activities > HDA9-PWR deacetylation complex > component HOS15 (3)
